A KEGG organism pathway
Organism: Mesorhizobium opportunistum (Prokaryotes > Bacteria > Alphaproteobacteria > Mesorhizobium)
Projected from a reference pathway through KEGG orthologs, so not all of it need apply to this organism.

[Reaction sequence 1]
Step 1: Pimeloyl-[acyl-carrier protein] => 8-Amino-7-oxononanoate. Pimeloyl-[acyl-carrier protein] + L-Alanine <=> 8-Amino-7-oxononanoate + Acyl-carrier protein + CO2 (R10124, EC 2.3.1.47). Catalysed by 8-amino-7-oxononanoate synthase: Mesop_6163.
Step 2: New starting compound: Pimeloyl-CoA => 8-Amino-7-oxononanoate. Pimeloyl-CoA + L-Alanine <=> 8-Amino-7-oxononanoate + CoA + CO2 (R03210, EC 2.3.1.47). Catalysed by 8-amino-7-oxononanoate synthase: Mesop_6163.
Step 3: 8-Amino-7-oxononanoate => 7,8-Diaminononanoate. S-Adenosyl-L-methionine + 8-Amino-7-oxononanoate <=> S-Adenosyl-4-methylthio-2-oxobutanoate + 7,8-Diaminononanoate (R03231, EC 2.6.1.62). Catalysed by adenosylmethionine---8-amino-7-oxononanoate aminotransferase: Mesop_6165.
Step 4: 7,8-Diaminononanoate => Dethiobiotin. ATP + 7,8-Diaminononanoate + CO2 <=> ADP + Orthophosphate + Dethiobiotin (R03182, EC 6.3.3.3). Catalysed by dethiobiotin synthetase: Mesop_6164.
Step 5: Dethiobiotin => Biotin. Dethiobiotin + Sulfur donor + 2 S-Adenosyl-L-methionine + 2 e- + 2 H+ <=> Biotin + 2 L-Methionine + 2 5'-Deoxyadenosine (R01078, EC 2.8.1.6). Catalysed by biotin synthase: Mesop_6162.

[Reaction sequence 2 (genes listed for only part of it)]
Step 1: Malonyl-[acyl-carrier protein] => Malonyl-[acp] methyl ester. Reaction R09543. No gene is listed for this step.
Step 2: Malonyl-[acp] methyl ester => 3-Ketoglutaryl-[acp] methyl ester. Malonyl-[acp] methyl ester + Malonyl-[acyl-carrier protein] <=> 3-Ketoglutaryl-[acp] methyl ester + CO2 + Acyl-carrier protein (R10115, EC 2.3.1.179, 2.3.1.41). Catalysed by 3-oxoacyl-[acyl-carrier-protein] synthase I: Mesop_0011; 3-oxoacyl-[acyl-carrier-protein] synthase II: Mesop_2472, Mesop_3902, Mesop_3903, Mesop_5242.
Step 3: 3-Ketoglutaryl-[acp] methyl ester => 3-Hydroxyglutaryl-[acp] methyl ester. 3-Ketoglutaryl-[acp] methyl ester + NADPH + H+ <=> 3-Hydroxyglutaryl-[acp] methyl ester + NADP+ (R10116, EC 1.1.1.100). Catalysed by 3-oxoacyl-[acyl-carrier protein] reductase: Mesop_0659, Mesop_2542, Mesop_3221, Mesop_2213, Mesop_2988, Mesop_1938, Mesop_6433, Mesop_4133, Mesop_4853, Mesop_5244, Mesop_4472.
Step 4: 3-Hydroxyglutaryl-[acp] methyl ester => Enoylglutaryl-[acp] methyl ester. 3-Hydroxyglutaryl-[acp] methyl ester <=> Enoylglutaryl-[acp] methyl ester + H2O (R10117, EC 4.2.1.59). Catalysed by 3-hydroxyacyl-[acyl-carrier-protein] dehydratase: Mesop_4264.
Step 5: Enoylglutaryl-[acp] methyl ester => Glutaryl-[acp] methyl ester. Enoylglutaryl-[acp] methyl ester + NADPH + H+ <=> Glutaryl-[acp] methyl ester + NADP+ (R10118, EC 1.3.1.10). Catalysed by enoyl-[acyl-carrier protein] reductase I: Mesop_0012, Mesop_5636.
Step 6: Glutaryl-[acp] methyl ester => 3-Ketopimeloyl-[acp] methyl ester. Glutaryl-[acp] methyl ester + Malonyl-[acyl-carrier protein] <=> 3-Ketopimeloyl-[acp] methyl ester + CO2 + Acyl-carrier protein (R10119, EC 2.3.1.179, 2.3.1.41). Catalysed by 3-oxoacyl-[acyl-carrier-protein] synthase I: Mesop_0011; 3-oxoacyl-[acyl-carrier-protein] synthase II: Mesop_2472, Mesop_3902, Mesop_3903, Mesop_5242.
Step 7: 3-Ketopimeloyl-[acp] methyl ester => 3-Hydroxypimeloyl-[acp] methyl ester. 3-Ketopimeloyl-[acp] methyl ester + NADPH + H+ <=> 3-Hydroxypimeloyl-[acp] methyl ester + NADP+ (R10120, EC 1.1.1.100). Catalysed by 3-oxoacyl-[acyl-carrier protein] reductase: Mesop_0659, Mesop_2542, Mesop_3221, Mesop_2213, Mesop_2988, Mesop_1938, Mesop_6433, Mesop_4133, Mesop_4853, Mesop_5244, Mesop_4472.
Step 8: 3-Hydroxypimeloyl-[acp] methyl ester => Enoylpimeloyl-[acp] methyl ester. 3-Hydroxypimeloyl-[acp] methyl ester <=> Enoylpimeloyl-[acp] methyl ester + H2O (R10121, EC 4.2.1.59). Catalysed by 3-hydroxyacyl-[acyl-carrier-protein] dehydratase: Mesop_4264.
Step 9: Enoylpimeloyl-[acp] methyl ester => Pimeloyl-[acyl-carrier protein] methyl ester. Enoylpimeloyl-[acp] methyl ester + NADPH + H+ <=> Pimeloyl-[acyl-carrier protein] methyl ester + NADP+ (R10122, EC 1.3.1.10). Catalysed by enoyl-[acyl-carrier protein] reductase I: Mesop_0012, Mesop_5636.
Step 10: Pimeloyl-[acyl-carrier protein] methyl ester => Pimeloyl-[acyl-carrier protein]. Reaction R09725. No gene is listed for this step.

[Further reactions]
* 8-Amino-7-(carboxyamino)nonanoate => Dethiobiotin. 8-Amino-7-(carboxyamino)nonanoate + ATP <=> Dethiobiotin + ADP + Orthophosphate (R12934, EC 6.3.3.3). Catalysed by dethiobiotin synthetase: Mesop_6164.
* Biotin => Biotinyl-5'-AMP. ATP + Biotin <=> Diphosphate + Biotinyl-5'-AMP (R01074, EC 6.3.4.15). Catalysed by BirA family transcriptional regulator, biotin operon repressor / biotin---[acetyl-CoA-carboxylase] ligase: Mesop_3696.
* Biotinyl-5'-AMP => Holo-[carboxylase]. Biotinyl-5'-AMP + Apo-[carboxylase] <=> AMP + Holo-[carboxylase] (R05145, EC 6.3.4.15). Catalysed by BirA family transcriptional regulator, biotin operon repressor / biotin---[acetyl-CoA-carboxylase] ligase: Mesop_3696.

The pathway described above: Biotin metabolism - Mesorhizobium opportunistum
KEGG pathway mop00780
Class: Metabolism > Metabolism of cofactors and vitamins

[Modules complete in this genome]
* Biotin biosynthesis, pimeloyl-ACP/CoA => biotin (M00123)
